Response to Drought

Organism: Vitis vinifera
Source: Plant Reactome R-VVN-9623744

Inferred computationally, by protein orthology, from the curated rice pathway; names of forms and residue numbers follow that pathway's proteins.

Part of: Responses to stimuli: abiotic stimuli and stresses
Contains the pathways:
- HSFA7/ HSFA6B-regulatory network-induced by drought and ABA.
- Abscisic acid (ABA) mediated signaling

Participating genes (sub-pathways included) (10): Vitvi02g00451, Vitvi03g00249, Vitvi03g00452, Vitvi04g00127, Vitvi06g00533, Vitvi07g01323, Vitvi09g00156, Vitvi10g00777, Vitvi11g00137, Vitvi13g00344